UDP-alpha-D-glucuronate biosynthesis in Intoshia linei

Class: Nucleotide-sugar biosynthesis. Proteins placed by automatic annotation (unreviewed entries).

Sub-pathway: UDP-alpha-D-glucuronate from UDP-alpha-D-glucose
Step 1 of 1: UDP-glucose 6-dehydrogenase (EC 1.1.1.22). Genes: A3Q56_02028 (A0A177B7D1)
  UDP-alpha-D-glucose + 2 NAD(+) + H2O = UDP-alpha-D-glucuronate + 2 NADH + 3 H(+) [RHEA:23596]
